Phospholipid metabolism in Caulobacter vibrioides OR37

Class: Lipid metabolism. Proteins placed by automatic annotation (unreviewed entries).

Member: acyl phosphate:glycerol-3-phosphate acyltransferase (EC 2.3.1.275). Genes: plsY (OR37_02429, R0EI33)
  an acyl phosphate + sn-glycerol 3-phosphate = a 1-acyl-sn-glycero-3-phosphate + phosphate [RHEA:34075]
Member: phosphate acyltransferase (EC 2.3.1.274). Genes: plsX (OR37_03815, R0E3Y8)
  a fatty acyl-[ACP] + phosphate = an acyl phosphate + holo-[ACP] [RHEA:42292]
